A KEGG organism pathway
Organism: Brucella canis ATCC 23365 (Prokaryotes > Bacteria > Alphaproteobacteria > Brucella)
Genes are placed on KEGG's reference pathway by orthology. The organism may not use every step.

[Reaction sequence 1]
1. Pantothenate => D-4'-Phosphopantothenate. ATP + Pantothenate <=> ADP + D-4'-Phosphopantothenate (R03018, EC 2.7.1.33). Catalysed by type I pantothenate kinase: coaA (BCAN_A2133).
2. D-4'-Phosphopantothenate => (R)-4'-Phosphopantothenoyl-L-cysteine. CTP + D-4'-Phosphopantothenate + L-Cysteine <=> CMP + Diphosphate + (R)-4'-Phosphopantothenoyl-L-cysteine (R04231, EC 6.3.2.5). Catalysed by phosphopantothenoylcysteine decarboxylase / phosphopantothenate---cysteine ligase: coaBC (BCAN_B1086).
3. (R)-4'-Phosphopantothenoyl-L-cysteine => Pantetheine 4'-phosphate. (R)-4'-Phosphopantothenoyl-L-cysteine <=> Pantetheine 4'-phosphate + CO2 (R03269, EC 4.1.1.36). Catalysed by phosphopantothenoylcysteine decarboxylase / phosphopantothenate---cysteine ligase: coaBC.
4. Pantetheine 4'-phosphate <=> Dephospho-CoA. ATP + Pantetheine 4'-phosphate <=> Diphosphate + Dephospho-CoA (R03035, EC 2.7.7.3). Catalysed by pantetheine-phosphate adenylyltransferase: coaD (BCAN_A1113).
5. Dephospho-CoA => CoA. ATP + Dephospho-CoA <=> ADP + CoA (R00130, EC 2.7.1.24). Catalysed by dephospho-CoA kinase: coaE (BCAN_A2116).

[Reaction sequence 2]
1. Uracil <=> 5,6-Dihydrouracil. 5,6-Dihydrouracil + NAD+ <=> Uracil + NADH + H+ (R00977, EC 1.3.1.1). Catalysed by dihydropyrimidine dehydrogenase (NAD+) subunit PreT: BCAN_A0287; dihydropyrimidine dehydrogenase (NAD+) subunit PreA: BCAN_A0286.
2. 5,6-Dihydrouracil => 3-Ureidopropionate. 5,6-Dihydrouracil + H2O <=> 3-Ureidopropionate (R02269, EC 3.5.2.2). Catalysed by dihydropyrimidinase: hydA (BCAN_A0282).
3. 3-Ureidopropionate => beta-Alanine. 3-Ureidopropionate + H2O <=> beta-Alanine + CO2 + Ammonia (R00905, EC 3.5.1.6). Catalysed by beta-ureidopropionase / N-carbamoyl-L-amino-acid hydrolase: BCAN_A0283.
4. New starting compound: Thymine => (R)-5,6-Dihydrothymine. (R)-5,6-Dihydrothymine + NAD+ <=> Thymine + NADH + H+ (R11026, EC 1.3.1.1). Catalysed by dihydropyrimidine dehydrogenase (NAD+) subunit PreT: BCAN_A0287; dihydropyrimidine dehydrogenase (NAD+) subunit PreA: BCAN_A0286.
5. (R)-5,6-Dihydrothymine => (R)-3-Ureidoisobutyrate. (R)-5,6-Dihydrothymine + H2O <=> (R)-3-Ureidoisobutyrate (R03055, EC 3.5.2.2). Catalysed by dihydropyrimidinase: hydA.
6. (R)-3-Ureidoisobutyrate => (R)-3-Amino-2-methylpropanoate. (R)-3-Ureidoisobutyrate + H2O <=> (R)-3-Amino-2-methylpropanoate + CO2 + Ammonia (R04666, EC 3.5.1.6). Catalysed by beta-ureidopropionase / N-carbamoyl-L-amino-acid hydrolase: BCAN_A0283.

[Reaction sequence 3 (genes listed for only part of it)]
1. L-Valine <=> 3-Methyl-2-oxobutanoic acid. L-Valine + 2-Oxoglutarate <=> 3-Methyl-2-oxobutanoic acid + L-Glutamate (R01214, EC 2.6.1.42). Catalysed by branched-chain amino acid aminotransferase: ilvE (BCAN_B0667).
2. 3-Methyl-2-oxobutanoic acid => 2-Dehydropantoate. 5,10-Methylenetetrahydrofolate + 3-Methyl-2-oxobutanoic acid + H2O <=> Tetrahydrofolate + 2-Dehydropantoate (R01226, EC 2.1.2.11). Catalysed by 3-methyl-2-oxobutanoate hydroxymethyltransferase: panB (BCAN_A0339).
3. 2-Dehydropantoate <=> (R)-Pantoate. Reaction R02472. No gene is listed for this step.
4. New starting compound: L-Aspartate => beta-Alanine. Reaction R00489. No gene is listed for this step.
5. (R)-Pantoate + beta-Alanine => Pantothenate. ATP + (R)-Pantoate + beta-Alanine <=> AMP + Diphosphate + Pantothenate (R02473, EC 6.3.2.1). Catalysed by pantoate--beta-alanine ligase: panC (BCAN_A0338).

[Further reactions]
* 3-Aminopropanal => beta-Alanine. 3-Aminopropanal + NAD+ + H2O <=> beta-Alanine + NADH + H+ (R00904, EC 1.2.1.3). Catalysed by aldehyde dehydrogenase (NAD+): BCAN_B0673, aldA (BCAN_B1034).
* Pantetheine 4'-phosphate <=> Dephospho-CoA. Dephospho-CoA + H2O <=> Pantetheine 4'-phosphate + AMP (R03036, EC 3.6.1.9). Catalysed by nucleoside triphosphate diphosphatase: BCAN_A1082.
* CoA + Apo-[acyl-carrier protein] => Acyl-carrier protein + Adenosine 3',5'-bisphosphate. CoA + Apo-[acyl-carrier protein] <=> Adenosine 3',5'-bisphosphate + Acyl-carrier protein (R01625, EC 2.7.8.7). Catalysed by holo-[acyl-carrier protein] synthase: acpS (BCAN_A0672); enterobactin synthetase component D / holo-[acyl-carrier protein] synthase: entD (BCAN_B0014).
* Pyruvate => (S)-2-Acetolactate. (S)-2-Acetolactate + CO2 <=> 2 Pyruvate (R00226, EC 2.2.1.6). Catalysed by acetolactate synthase I/II/III large subunit: ilvB (BCAN_A1421), BCAN_B0965; acetolactate synthase I/III small subunit: ilvN (BCAN_A1420).
* (S)-2-Acetolactate => (R)-2,3-Dihydroxy-3-methylbutanoate. (R)-2,3-Dihydroxy-3-methylbutanoate + NADP+ <=> (S)-2-Acetolactate + NADPH + H+ (R04439, EC 1.1.1.86). Catalysed by ketol-acid reductoisomerase: ilvC (BCAN_A1411).
* (R)-2,3-Dihydroxy-3-methylbutanoate => 3-Methyl-2-oxobutanoic acid. (R)-2,3-Dihydroxy-3-methylbutanoate <=> 3-Methyl-2-oxobutanoic acid + H2O (R04441, EC 4.2.1.9). Catalysed by dihydroxy-acid dehydratase: ilvD (BCAN_A0102).
* Pantetheine => Pantetheine 4'-phosphate. ATP + Pantetheine <=> ADP + Pantetheine 4'-phosphate (R02971, EC 2.7.1.33). Catalysed by type I pantothenate kinase: coaA.
* N-((R)-Pantothenoyl)-L-cysteine => (R)-4'-Phosphopantothenoyl-L-cysteine. ATP + N-((R)-Pantothenoyl)-L-cysteine <=> ADP + (R)-4'-Phosphopantothenoyl-L-cysteine (R04391, EC 2.7.1.33). Catalysed by type I pantothenate kinase: coaA.

Name of this pathway: Pantothenate and CoA biosynthesis - Brucella canis ATCC 23365
KEGG pathway bcs00770
Class: Metabolism > Metabolism of cofactors and vitamins

[Modules complete in this genome]
* Valine/isoleucine biosynthesis, pyruvate => valine / 2-oxobutanoate => isoleucine (M00019)
* Pyrimidine degradation, uracil => beta-alanine, thymine => 3-aminoisobutanoate (M00046)
* Coenzyme A biosynthesis, pantothenate => CoA (M00120)
